Quinolate metabolism in Brachionus plicatilis

Class: Secondary metabolite metabolism. Proteins placed by automatic annotation (unreviewed entries).

Member: aminocarboxymuconate-semialdehyde decarboxylase (EC 4.1.1.45). Genes: BpHYR1_036588 (A0A3M7T3H4)
  (2Z,4Z)-2-amino-3-carboxymuconate 6-semialdehyde + H(+) = 2-aminomuconate 6-semialdehyde + CO2 [RHEA:16557]
